Dafachronic acid biosynthesis in Pogona vitticeps

Class: Steroid hormone biosynthesis. Proteins placed by automatic annotation (unreviewed entries).

Member: cholesterol 7-desaturase (EC 1.14.19.21). Genes: LOC110087450 (A0A6J0UVS9)
  cholesterol + NADPH + O2 + H(+) = 7-dehydrocholesterol + NADP(+) + 2 H2O [RHEA:45024]
  cholesterol + NADH + O2 + H(+) = 7-dehydrocholesterol + NAD(+) + 2 H2O [RHEA:51644]
